L-leucine biosynthesis in Kytococcus schroeteri

Class: Amino-acid biosynthesis. Proteins placed by automatic annotation (unreviewed entries).

Sub-pathway: L-leucine from 3-methyl-2-oxobutanoate
Step 2 of 4: 3-isopropylmalate dehydratase (EC 4.2.1.33). Genes: leuC (CYJ76_04675, A0A2I1PBF0)
  (2R,3S)-3-isopropylmalate = (2S)-2-isopropylmalate [RHEA:32287]
Step 2 of 4: 3-isopropylmalate dehydratase (EC 4.2.1.33); 2-isopropylmalate synthase (EC 2.3.3.13). Genes: leuA (CYJ76_04670, A0A2I1PBE8)
  (2R,3S)-3-isopropylmalate = (2S)-2-isopropylmalate [RHEA:32287]
  3-methyl-2-oxobutanoate + acetyl-CoA + H2O = (2S)-2-isopropylmalate + CoA + H(+) [RHEA:21524]
Step 4 of 4: branched-chain-amino-acid transaminase (EC 2.6.1.42). Genes: CYJ76_08725 (A0A2I1P9E7)
  L-isoleucine + 2-oxoglutarate = (S)-3-methyl-2-oxopentanoate + L-glutamate [RHEA:24801]
  L-valine + 2-oxoglutarate = 3-methyl-2-oxobutanoate + L-glutamate [RHEA:24813]
  L-leucine + 2-oxoglutarate = 4-methyl-2-oxopentanoate + L-glutamate [RHEA:18321]
